Pathway: Protein export - Mycobacterium lepromatosis
KEGG pathway mlm03060
Organism: Mycobacterium lepromatosis (Prokaryotes > Bacteria > Actinomycetota > Mycobacterium)
Genes are placed on KEGG's reference pathway by orthology. The organism may not use every step.
Class: Genetic Information Processing > Folding, sorting and degradation

Genes
- secY (MLPF_2329): protein translocase subunit SecY [K03076]
- secE (MLPF_2418): protein translocase subunit SecE [K03073]
- secG (MLPF_0792): protein-export membrane protein SecG [K03075]
- secD (MLPF_0692): protein translocase subunit SecD [K03072]
- secF (MLPF_0693): protein translocase subunit SecF [K03074]
- yajC (MLPF_0691): preprotein translocase subunit YajC [K03210]
- yidC (MLPF_3429): protein translocase component YidC [K03217]
- secA (MLPF_1215): protein translocase subunit SecA 1 [K03070; EC 7.4.2.8]
- secA (MLPF_3137): accessory Sec system translocase SecA2 [K03070; EC 7.4.2.8]
- ffh (MLPF_1707): signal recognition particle protein [K03106; EC 3.6.5.4]
- MLPF_2668: signal recognition particle sRNA small type [K01983]
- ftsY (MLPF_1701): signal recognition particle-docking protein FtsY [K03110]
- arsA (MLPF_1355): membrane protein [K01551; EC 7.3.2.7, 7.3.-.-]
- tatA (MLPF_3308): twin arginine translocase protein A [K03116]
- tatB (MLPF_1482): twin-arginine translocase subunit TatB [K03117]
- tatC (MLPF_3307): twin-arginine translocase subunit TatC [K03118]
- lepB (MLPF_1718): signal peptidase I [K03100; EC 3.4.21.89]
- lspA (MLPF_1639): lipoprotein signal peptidase [K03101; EC 3.4.23.36]
